A KEGG organism pathway
Organism: Antrostomus carolinensis (chuck-will's-widow) (Eukaryotes > Animals > Birds > other Neoaves)
Derived from the reference map by orthology, which does not show that the pathway is active here.
Only part of this genome's gene assignments is listed here.

## Reactions
cis-Aconitate => Itaconate. cis-Aconitate <=> Itaconate + CO2 (R02243, EC 4.1.1.6). Catalysed by aconitate decarboxylase: ACOD1 (104519240), 104527041.

The pathway described above: C5-Branched dibasic acid metabolism - Antrostomus carolinensis (chuck-will's-widow)
KEGG pathway acar00660
Class: Metabolism > Carbohydrate metabolism
